Pathway: Cyanoamino acid metabolism - Mycobacterium seoulense
KEGG pathway mseo00460
Organism: Mycobacterium seoulense (Prokaryotes > Bacteria > Actinomycetota > Mycobacterium)
Genes are placed on KEGG's reference pathway by orthology. The organism may not use every step.
Class: Metabolism > Metabolism of other amino acids

## Reactions
* alpha-Aminopropiononitrile => Alanine. alpha-Aminopropiononitrile + 2 H2O <=> Alanine + Ammonia (R03542, EC 3.5.5.1). Catalysed by nitrilase: MSEO_20840.
* gamma-Amino-gamma-cyanobutanoate => Glutamate. gamma-Amino-gamma-cyanobutanoate + 2 H2O <=> Glutamate + Ammonia (R01887, EC 3.5.5.1). Catalysed by nitrilase: MSEO_20840.
* L-Asparagine => L-Aspartate. L-Asparagine + H2O <=> L-Aspartate + Ammonia (R00485, EC 3.5.1.1). Catalysed by L-asparaginase: ansA (MSEO_10190).
* 3-Cyano-L-alanine => gamma-Glutamyl-beta-cyanoalanine. 3-Cyano-L-alanine + L-Glutamate <=> gamma-Glutamyl-beta-cyanoalanine + H2O (R03970, EC 2.3.2.2). Catalysed by gamma-glutamyltranspeptidase / glutathione hydrolase: ggtA (MSEO_33340).
* 3-Aminopropiononitrile => gamma-Glutamyl-beta-aminopropiononitrile. 3-Aminopropiononitrile + L-Glutamate <=> gamma-Glutamyl-beta-aminopropiononitrile + H2O (R03971, EC 2.3.2.2). Catalysed by gamma-glutamyltranspeptidase / glutathione hydrolase: ggtA.
* Dhurrin => (S)-4-Hydroxymandelonitrile. Dhurrin + H2O <=> (S)-4-Hydroxymandelonitrile + beta-D-Glucose (R10035, EC 3.2.1.21). Catalysed by beta-glucosidase: bglS (MSEO_42700).
* Glycine <=> L-Serine. 5,10-Methylenetetrahydrofolate + Glycine + H2O <=> Tetrahydrofolate + L-Serine (R00945, EC 2.1.2.1). Catalysed by glycine hydroxymethyltransferase: glyA1 (MSEO_27120).
* Prunasin => Mandelonitrile. Prunasin + H2O <=> Mandelonitrile + D-Glucose (R02558, EC 3.2.1.21). Catalysed by beta-glucosidase: bglS.
* Amygdalin => Prunasin. Prunasin + D-Glucose <=> Amygdalin + H2O (R02985, EC 3.2.1.21). Catalysed by beta-glucosidase: bglS.
* Lotaustralin => (2R)-2-Hydroxy-2-methylbutanenitrile. Lotaustralin + H2O <=> (2R)-2-Hydroxy-2-methylbutanenitrile + beta-D-Glucose (R10039, EC 3.2.1.21). Catalysed by beta-glucosidase: bglS.
* Linamarin => Acetone cyanohydrin. Linamarin + H2O <=> Acetone cyanohydrin + beta-D-Glucose (R10040, EC 3.2.1.21). Catalysed by beta-glucosidase: bglS.
